Cell wall organisation > cell wall proteins > expansin activities > beta-class expansin
Salvia bowleyana, MapMan bin assignment (PLAZA 5.0)

Identifier: 21.4.2.3
Parent bin: Cell wall organisation > cell wall proteins > expansin activities

Genes assigned to this bin (1):
- SalBow1G3683
